One subsystem of EMBL GEMs Komagataeibacter xylinus E25, a genome-scale metabolic model of Komagataeibacter xylinus E25: 10 reactions and 10 genes.
The model file names no subsystems; reactions are grouped by the subsystem or pathway that their identifiers have in BiGG, VMH, KEGG or MetaCyc, so a group may be only a fragment of its pathway.

reaction | equation | compartment | EC | gene rule | PMID
Adenosylhomocysteinase | S-Adenosyl-L-homocysteine + H2O <-> Adenosine + L-Homocysteine | cytosol | 3.3.1.1 | WP_025439508.1 | -
Methionine synthase | 5-Methyltetrahydrofolate + L-Homocysteine -> H+ + L-Methionine + 5,6,7,8-Tetrahydrofolate | cytosol | 2.1.1.13 | WP_025439688.1 | -
Methionine adenosyltransferase | ATP + H2O + L-Methionine -> S-Adenosyl-L-methionine + Phosphate + Diphosphate | cytosol | 2.5.1.6 | WP_025439855.1 | -
Methionine oxidation (spontaneous) | Hydrogen peroxide + L-Methionine -> H2O + L-Methionine Sulfoxide | cytosol | - | none (spontaneous) | -
L-methionine-S-oxide reductase | L-Methionine Sulfoxide + Reduced thioredoxin -> H2O + L-Methionine + Oxidized thioredoxin | cytosol | 1.8.4.14 | WP_025437871.1 | -
Methionine oxidation 2 (spontaneous) | Hydrogen peroxide + L-Methionine -> H2O + L-methionine-R-sulfoxide | cytosol | - | none (spontaneous) | -
L-methionine-R-sulfoxide reductase | L-methionine-R-sulfoxide + Reduced thioredoxin -> H2O + L-Methionine + Oxidized thioredoxin | cytosol | 1.8.4.14 | WP_025437871.1 or WP_025439029.1 or (WP_025437371.1 and WP_025439029.1) or (WP_025439029.1 and WP_025439457.1) | -
Homoserine O trans acetylase | Acetyl-CoA + L-Homoserine <-> CoA + O Acetyl L homoserine | cytosol | 2.3.1.31 | WP_010506332.1 and WP_025438896.1 | -
Metb1 | L-Cysteine + O Acetyl L homoserine -> Acetate + L-Cystathionine + H+ | cytosol | 2.5.1.48 | - | -
Cystathionine b-lyase | L-Cystathionine + H2O -> L-Homocysteine + Ammonium + Pyruvate | cytosol | 4.4.1.8 | WP_025438768.1 | -

Genes: WP_025439508.1, WP_025438768.1, WP_010506332.1, WP_025438896.1, WP_025439855.1, WP_025439688.1, WP_025437871.1, WP_025439029.1, WP_025437371.1, WP_025439457.1

Subsystem: Methionine Metabolism